Pathway: Streptomycin biosynthesis - Dermabacter hominis
KEGG pathway dhm00521
Organism: Dermabacter hominis (Prokaryotes > Bacteria > Actinomycetota > Dermabacter)
Derived from the reference map by orthology, which does not show that the pathway is active here.
Class: Metabolism > Biosynthesis of other secondary metabolites

[dTDP-L-Rha biosynthesis, Glc-1P => dTDP-L-Rha (module M00793, partly present)]
Step 1: D-Glucose 1-phosphate => dTDP-glucose. dTTP + D-Glucose 1-phosphate <=> Diphosphate + dTDP-glucose (R02328, EC 2.7.7.24). Catalysed by glucose-1-phosphate thymidylyltransferase: CYJ49_003615.
Step 2: dTDP-glucose => dTDP-4-oxo-6-deoxy-D-glucose. dTDP-glucose <=> dTDP-4-oxo-6-deoxy-D-glucose + H2O (R06513, EC 4.2.1.46). Catalysed by dTDP-glucose 4,6-dehydratase: rfbB (CYJ49_004655).
Step 3: dTDP-4-oxo-6-deoxy-D-glucose => dTDP-4-dehydro-beta-L-rhamnose. Reaction R06514. No gene is listed for this step.
Step 4: dTDP-4-dehydro-beta-L-rhamnose => dTDP-L-rhamnose. dTDP-L-rhamnose + NADP+ <=> dTDP-4-dehydro-beta-L-rhamnose + NADPH + H+ (R02777, EC 1.1.1.133). Catalysed by dTDP-4-dehydrorhamnose reductase: CYJ49_004650.

[Further reactions]
* D-Glucose 1-phosphate <=> D-Glucose 6-phosphate (R08639, EC 5.4.2.2). Catalysed by phosphoglucomutase: pgm (CYJ49_004510).
* 1D-myo-Inositol 3-phosphate => myo-Inositol. 1D-myo-Inositol 3-phosphate + H2O <=> myo-Inositol + Orthophosphate (R01187, EC 3.1.3.25). Catalysed by myo-inositol-1(or 4)-monophosphatase: CYJ49_001680, CYJ49_002575.
* D-Glucose => D-Glucose 6-phosphate. ATP + D-Glucose <=> ADP + D-Glucose 6-phosphate (R00299, EC 2.7.1.2). Catalysed by glucokinase: CYJ49_006785.
